# Valine, leucine and isoleucine biosynthesis - Comamonas odontotermitis
KEGG pathway codo00290
Organism: Comamonas odontotermitis (Prokaryotes > Bacteria > Betaproteobacteria > Comamonas)
Derived from the reference map by orthology, which does not show that the pathway is active here.
Class: Metabolism > Amino acid metabolism

Valine/isoleucine biosynthesis, pyruvate => valine / 2-oxobutanoate => isoleucine (module M00019, complete in this genome)
1. Pyruvate => (S)-2-Acetolactate. (S)-2-Acetolactate + CO2 <=> 2 Pyruvate (R00226, EC 2.2.1.6). Catalysed by acetolactate synthase I/II/III large subunit: LAD35_04635, LAD35_08330, LAD35_13330, LAD35_19230; acetolactate synthase I/III small subunit: ilvN (LAD35_13325).
2. (S)-2-Acetolactate <=> 3-Hydroxy-3-methyl-2-oxobutanoic acid (R05071, EC 1.1.1.86). Catalysed by ketol-acid reductoisomerase: ilvC (LAD35_13320).
3. 3-Hydroxy-3-methyl-2-oxobutanoic acid <=> (R)-2,3-Dihydroxy-3-methylbutanoate. (R)-2,3-Dihydroxy-3-methylbutanoate + NADP+ <=> 3-Hydroxy-3-methyl-2-oxobutanoic acid + NADPH + H+ (R04440, EC 1.1.1.86). Catalysed by ketol-acid reductoisomerase: ilvC.
* Alternative to steps 2-3: (S)-2-Acetolactate => (R)-2,3-Dihydroxy-3-methylbutanoate. (R)-2,3-Dihydroxy-3-methylbutanoate + NADP+ <=> (S)-2-Acetolactate + NADPH + H+ (R04439, EC 1.1.1.86). Catalysed by ketol-acid reductoisomerase: ilvC.
4. (R)-2,3-Dihydroxy-3-methylbutanoate => 3-Methyl-2-oxobutanoic acid. (R)-2,3-Dihydroxy-3-methylbutanoate <=> 3-Methyl-2-oxobutanoic acid + H2O (R04441, EC 4.2.1.9). Catalysed by dihydroxy-acid dehydratase: ilvD (LAD35_05545).
5. 3-Methyl-2-oxobutanoic acid => L-Valine. L-Valine + 2-Oxoglutarate <=> 3-Methyl-2-oxobutanoic acid + L-Glutamate (R01214, EC 2.6.1.42). Catalysed by branched-chain amino acid aminotransferase: LAD35_01250.
6. New starting compound: 2-Oxobutanoate => (S)-2-Aceto-2-hydroxybutanoate. Pyruvate + 2-Oxobutanoate <=> (S)-2-Aceto-2-hydroxybutanoate + CO2 (R08648, EC 2.2.1.6). Catalysed by acetolactate synthase I/II/III large subunit: LAD35_04635, LAD35_08330, LAD35_13330, LAD35_19230; acetolactate synthase I/III small subunit: ilvN.
7. (S)-2-Aceto-2-hydroxybutanoate <=> (R)-3-Hydroxy-3-methyl-2-oxopentanoate (R05069, EC 1.1.1.86). Catalysed by ketol-acid reductoisomerase: ilvC.
8. (R)-3-Hydroxy-3-methyl-2-oxopentanoate <=> (R)-2,3-Dihydroxy-3-methylpentanoate. (R)-2,3-Dihydroxy-3-methylpentanoate + NADP+ <=> (R)-3-Hydroxy-3-methyl-2-oxopentanoate + NADPH + H+ (R05068, EC 1.1.1.86). Catalysed by ketol-acid reductoisomerase: ilvC.
9. (R)-2,3-Dihydroxy-3-methylpentanoate => (S)-3-Methyl-2-oxopentanoic acid. (R)-2,3-Dihydroxy-3-methylpentanoate <=> (S)-3-Methyl-2-oxopentanoic acid + H2O (R05070, EC 4.2.1.9). Catalysed by dihydroxy-acid dehydratase: ilvD.
10. (S)-3-Methyl-2-oxopentanoic acid => L-Isoleucine. L-Isoleucine + 2-Oxoglutarate <=> (S)-3-Methyl-2-oxopentanoic acid + L-Glutamate (R02199, EC 2.6.1.42). Catalysed by branched-chain amino acid aminotransferase: LAD35_01250.

Leucine biosynthesis, 2-oxoisovalerate => 2-oxoisocaproate (module M00432, complete in this genome)
1. 3-Methyl-2-oxobutanoic acid + Acetyl-CoA => alpha-Isopropylmalate. alpha-Isopropylmalate + CoA <=> Acetyl-CoA + 3-Methyl-2-oxobutanoic acid + H2O (R01213, EC 2.3.3.13). Catalysed by 2-isopropylmalate synthase: LAD35_13305, leuA (LAD35_13310).
2. alpha-Isopropylmalate <=> (2R,3S)-3-Isopropylmalate. alpha-Isopropylmalate <=> 2-Isopropylmaleate + H2O (R03968, EC 4.2.1.33). Catalysed by 3-isopropylmalate/(R)-2-methylmalate dehydratase large subunit: leuC (LAD35_16095); 3-isopropylmalate/(R)-2-methylmalate dehydratase small subunit: leuD (LAD35_16105). Then: (2R,3S)-3-Isopropylmalate <=> 2-Isopropylmaleate + H2O (R04001, EC 4.2.1.33). Catalysed by 3-isopropylmalate/(R)-2-methylmalate dehydratase large subunit: leuC; 3-isopropylmalate/(R)-2-methylmalate dehydratase small subunit: leuD.
3. (2R,3S)-3-Isopropylmalate => 4-Methyl-2-oxopentanoate. (2R,3S)-3-Isopropylmalate + NAD+ <=> (2S)-2-Isopropyl-3-oxosuccinate + NADH + H+ (R04426, EC 1.1.1.85). Catalysed by 3-isopropylmalate dehydrogenase: leuB (LAD35_16110). Then: 4-Methyl-2-oxopentanoate + CO2 <=> (2S)-2-Isopropyl-3-oxosuccinate (R01652). Non-enzymatic.

Isoleucine biosynthesis, pyruvate => 2-oxobutanoate (module M00535, partly present)
1. Pyruvate => (R)-2-Methylmalate. Reaction R07399. No gene is listed for this step.
2. (R)-2-Methylmalate => 2-Methylmaleate. (R)-2-Methylmalate <=> 2-Methylmaleate + H2O (R03896, EC 4.2.1.35). Catalysed by 3-isopropylmalate/(R)-2-methylmalate dehydratase large subunit: leuC; 3-isopropylmalate/(R)-2-methylmalate dehydratase small subunit: leuD.
3. 2-Methylmaleate => D-erythro-3-Methylmalate. 2-Methylmaleate + H2O <=> D-erythro-3-Methylmalate (R03898, EC 4.2.1.35). Catalysed by 3-isopropylmalate/(R)-2-methylmalate dehydratase large subunit: leuC; 3-isopropylmalate/(R)-2-methylmalate dehydratase small subunit: leuD.
4. D-erythro-3-Methylmalate => 2-Oxobutanoate. 2-Oxobutanoate + CO2 + NADH + H+ <=> D-erythro-3-Methylmalate + NAD+ (R00994, EC 1.1.1.85). Catalysed by 3-isopropylmalate dehydrogenase: leuB.

Further reactions
* L-Threonine => 2-Oxobutanoate. L-Threonine <=> 2-Oxobutanoate + Ammonia (R00996, EC 4.3.1.19). Catalysed by threonine dehydratase: LAD35_01120, ilvA (LAD35_17890), LAD35_21925.
* 3-Methyl-2-oxobutanoic acid <=> L-Valine. L-Valine + Pyruvate <=> 3-Methyl-2-oxobutanoic acid + L-Alanine (R01215, EC 2.6.1.66). Catalysed by alanine-synthesizing transaminase: LAD35_04655.
* L-Leucine <=> 4-Methyl-2-oxopentanoate. L-Leucine + 2-Oxoglutarate <=> 4-Methyl-2-oxopentanoate + L-Glutamate (R01090, EC 2.6.1.42). Catalysed by branched-chain amino acid aminotransferase: LAD35_01250.

Compounds on the reference map, across all species
Pyruvate; Acetyl-CoA; 2-Oxobutanoate; L-Leucine; 3-Methyl-2-oxobutanoic acid; L-Valine; L-Threonine; 4-Methyl-2-oxopentanoate; L-Isoleucine; (S)-3-Methyl-2-oxopentanoic acid; 2-Methylmaleate; alpha-Isopropylmalate; (R)-2-Methylmalate; 2-Isopropylmaleate; 3-Hydroxy-3-methyl-2-oxobutanoic acid; (2S)-2-Isopropyl-3-oxosuccinate; (R)-2,3-Dihydroxy-3-methylbutanoate; (2R,3S)-3-Isopropylmalate; (S)-2-Aceto-2-hydroxybutanoate; (R)-2,3-Dihydroxy-3-methylpentanoate; (S)-2-Acetolactate; D-erythro-3-Methylmalate; (R)-3-Hydroxy-3-methyl-2-oxopentanoate

Modules complete in this genome
* Valine/isoleucine biosynthesis, pyruvate => valine / 2-oxobutanoate => isoleucine (M00019)
* Isoleucine biosynthesis, threonine => 2-oxobutanoate => isoleucine (M00570)
* Leucine biosynthesis, 2-oxoisovalerate => 2-oxoisocaproate (M00432)

Related pathways
* Glycine, serine and threonine metabolism; Valine, leucine and isoleucine degradation; Pyruvate metabolism
